Regulon: LOC107412942 targets
Species: Ziziphus jujuba
Database: PlantRegMap
Product: ABSCISIC ACID-INSENSITIVE 5-like protein 2
Method: promoter motif matches that lie in conserved elements or pass the FunTFBS conservation filter

Targets with a functional binding site (FunTFBS) (144):
LOC107403314, LOC107403470, LOC107403602, LOC107404193, LOC107404242, LOC107404315, LOC107404515, LOC107404736, LOC107404747, LOC107405250, LOC107405573, LOC107405577, LOC107406133, LOC107406907, LOC107407365, LOC107407473, LOC107408013, LOC107410266, LOC107410562, LOC107410845, LOC107411014, LOC107411364, LOC107411786, LOC107411883, LOC107411897,
LOC107412374, LOC107412610, LOC107412947, LOC107413196, LOC107413423, LOC107413930, LOC107414013, LOC107414014, LOC107414151, LOC107414179, LOC107414403, LOC107414998, LOC107415073, LOC107415178, LOC107415297, LOC107415394, LOC107416292, LOC107416431, LOC107416535, LOC107416549, LOC107416554, LOC107416578, LOC107416736, LOC107416878, LOC107417913,
LOC107418033, LOC107418041, LOC107418172, LOC107418414, LOC107418530, LOC107418534, LOC107419162, LOC107419173, LOC107419218, LOC107419283, LOC107419376, LOC107419594, LOC107419839, LOC107419891, LOC107419912, LOC107419965, LOC107419992, LOC107420000, LOC107420039, LOC107420053, LOC107421097, LOC107421599, LOC107421830, LOC107422341, LOC107422380,
LOC107423141, LOC107423224, LOC107423325, LOC107423343, LOC107423392, LOC107423464, LOC107423584, LOC107423741, LOC107423863, LOC107423880, LOC107423993, LOC107424020, LOC107424140, LOC107424384, LOC107424670, LOC107425027, LOC107425168, LOC107425198, LOC107425404, LOC107425436, LOC107425486, LOC107426003, LOC107426013, LOC107426143, LOC107426146,
LOC107426149, LOC107426553, LOC107426600, LOC107426644, LOC107426740, LOC107426778, LOC107426786, LOC107426983, LOC107427085, LOC107427192, LOC107427211, LOC107428538, LOC107428630, LOC107429065, LOC107429453, LOC107429672, LOC107430035, LOC107430434, LOC107430632, LOC107430812, LOC107430840, LOC107430869, LOC107431119, LOC107431507, LOC107431610,
LOC107431821, LOC107432376, LOC107432648, LOC107432688, LOC107432817, LOC107432976, LOC107433046, LOC107433165, LOC107433194, LOC107433577, LOC107433876, LOC107434086, LOC107434220, LOC107434250, LOC107434836, LOC107434884, LOC107434950, LOC107435566, LOC107435757

Targets with a motif in a conserved element (284):
LOC107410557, LOC107421201, LOC107431037, LOC107431688, LOC107432655, LOC107421102, LOC107429368, LOC107407995, LOC107430993, LOC107431204, LOC107432866, LOC107434239, LOC107405110, LOC107406401, LOC107424725, LOC107425929, LOC107419962, LOC107416248, LOC107420807, LOC107429215, LOC107403443, LOC107413944, LOC107425382, LOC107405503, LOC107411911,
LOC107431075, LOC107433221, LOC107413136, LOC107431767, LOC107412774, LOC107415576, LOC107414662, LOC107432897, LOC107405058, LOC107420715, LOC107415489, LOC107403743, LOC107404749, LOC107417809, LOC107405323, LOC107405583, LOC107425819, LOC107432189, LOC107413728, LOC107432941, LOC107418971, LOC107415193, LOC107415566, LOC107429394, LOC107419004,
LOC107426162, LOC107415591, LOC107427331, LOC107404626, LOC107410754, LOC107423055, LOC107435968, LOC107433593, LOC107407001, LOC107407485, LOC107430540, LOC107412627, LOC107424351, LOC107412846, LOC107415973, LOC107426548, LOC107426736, LOC107403849, LOC107423806, LOC107430516, LOC107404779, LOC107420999, LOC107420521, LOC107403731, LOC107416999,
LOC107429892, LOC107417413, LOC107432609, LOC107414457, LOC107423012, LOC107434236, LOC107405584, LOC107414567, LOC107430873, LOC107426017, LOC107426339, LOC107416516, LOC107424510, LOC107427248, LOC107414154, LOC107425633, LOC107414089, LOC107423733, LOC107410844, LOC107419565, LOC107425881, LOC107423308, LOC107434378, LOC107422590, LOC107435148,
LOC107405691, LOC107433338, LOC107405905, LOC107421115, LOC107432048, LOC107419899, LOC107421692, LOC107434386, LOC107404717, LOC107428606, LOC107425989, LOC107429138, LOC107430902, LOC107418252, LOC107424168, LOC107406551, LOC107416596, LOC107419894, LOC107434608, LOC107403560, LOC107407746, LOC107421995, LOC107416963, LOC107420005, LOC107422232,
LOC107429914, LOC107423833, LOC107432195, LOC107408212, LOC107430387, LOC107424961, LOC107424110, LOC107414572, LOC107403959, LOC107414612, LOC107413573, LOC107417565, LOC107411118, LOC107413755, LOC107433249, LOC107405310, LOC107411178, LOC107424836, LOC107404222, LOC107427577, LOC107414022, LOC107430408, LOC107416337, LOC107433930, LOC107423108,
LOC107435651, LOC107427049, LOC107416597, LOC107417243, LOC107406805, LOC107428711, LOC107427583, LOC107419936, LOC107411864, LOC107425830, LOC107404980, LOC107431390, LOC107432017, LOC107429332, LOC107407364, LOC107421353, LOC107426766, LOC107422100, LOC107434077, LOC107435648, LOC107432745, LOC107422839, LOC107411011, LOC107405286, LOC107405375,
LOC107424599, LOC107419070, LOC107434626, LOC107416807, LOC107429933, LOC107403892, LOC107412816, LOC107404772, LOC107433269, LOC107428090, LOC107419698, LOC107413448, LOC107421690, LOC107433847, LOC107419012, LOC107425318, LOC107433746, LOC107407876, LOC107420781, LOC107432788, LOC107431965, LOC107410604, LOC107417353, LOC107421070, LOC107430832,
LOC107411193, LOC107420761, LOC107429277, LOC107434385, LOC107404304, LOC107418190, LOC107417062, LOC107412707, LOC107433605, LOC107430992, LOC107430836, LOC107431084, LOC107426267, LOC107411166, LOC107428003, LOC107416012, LOC107432022, LOC107419939, LOC107427483, LOC107432392, LOC107416040, LOC107424581, LOC107412752, LOC107431775, LOC107422836,
LOC107429148, LOC107432940, LOC107417989, LOC107407389, LOC107411767, LOC107428853, LOC107434956, TRNAH-GUG, LOC107419901, LOC107415706, LOC107407479, LOC107410828, LOC107428478, LOC107426569, LOC107412713, LOC107424756, LOC107414023, LOC107413638, LOC107405038, LOC107411967, LOC107414633, LOC107432355, LOC107435610, LOC107420519, LOC107429422,
LOC107403364, LOC107422617, LOC107404842, LOC107427761, LOC107412530, LOC107411013, LOC107425980, LOC107416181, LOC107407050, LOC107424276, LOC107423166, LOC107407000, LOC107413968, LOC107413529, LOC107430803, LOC107412612, LOC107410225, LOC107427479, LOC107432380, LOC107425053, LOC107421926, LOC107434244, LOC107418798, LOC107426454, LOC107422093,
LOC107413346, LOC107411766, LOC107430964, LOC107406524, LOC107413660, LOC107430937, LOC107425884, LOC107430212, LOC107432943
